One subsystem of Gut microbiome atlas model msp_0784, a genome-scale metabolic model of unclassified Ruminococcaceae (metagenomic species pangenome msp_0784): 14 reactions.
The model file names no subsystems; reactions are grouped by the subsystem or pathway that their identifiers have in BiGG, VMH, KEGG or MetaCyc, so a group may be only a fragment of its pathway.

1. beta-D-Glucoside glucohydrolase, EC 3.2.1.21
   H2O + CELB → 2 beta-D-Glucose  (cytosol)

2. 1,4-beta-D-Glucan glucohydrolase, EC 3.2.1.74, 3.2.1.21
   H2O + CELB → 2 D-Glucose  (cytosol)

3. Cellobiose:orthophosphate alpha-D-glucosyltransferase, EC 2.4.1.20
   Phosphate + H+ + CELB ⇌ D-Glucose + Glucose-1-phosphate  (cytosol)

4. Amylomaltase (maltotriose), EC 2.4.1.25
   Maltose + Amylotriose ⇌ D-Glucose + Maltotetraose  (cytosol)

5. Amylomaltase (maltotetraose), EC 2.4.1.25
   Maltose + Maltotetraose ⇌ D-Glucose + Maltopentaose  (cytosol)

6. Amylomaltase (maltopentaose), EC 2.4.1.25
   Maltose + Maltopentaose ⇌ D-Glucose + Maltohexaose  (cytosol)

7. ATP:alpha-D-glucose-1-phosphate adenyltransferase, EC 2.7.7.27
   ATP + Glucose-1-phosphate ⇌ PPi + ADPglucose  (cytosol)

8. 1,4-alpha-D-Glucan:orthophosphate alpha-D-glucosyltransferase, EC 2.4.1.1
   Phosphate + H+ + Starch ⇌ Glucose-1-phosphate + Amylose  (cytosol)

9. UDPglucuronate 4-epimerase, EC 5.1.3.6
   UDPglucuronate ⇌ UDPgalacturonate  (cytosol)

10. beta-D-Glucose 1-phosphate 1,6-phosphomutase, EC 5.4.2.6
   beta-D-Glucose 1-phosphate ⇌ beta-D-Glucose 6-phosphate  (cytosol)

11. Protein-N(pai)-phosphohistidine:sugar N(pai)-phosphotransferase, EC 2.7.1.69
   H+ + Sucrose + Protein N-pros-phosphohistidine → 6-Phosphosucrose + Protein histidine  (cytosol)

12. D-Glucoside glucohydrolase, EC 3.2.1.21
   H2O + D-Glucoside → D-Glucose + ROH  (cytosol)

13. 1,4-alpha-D-Glucan maltohydrolase, EC 3.2.1.2
   Starch → 4 D-Glucose + Maltose  (cytosol)

14. alpha-D-Glucoside glucohydrolase, EC 3.2.1.20
   H2O + Maltose → 2 D-Glucose  (cytosol)

Subsystem: Starch and sucrose metabolism